Glycine, serine and threonine metabolism - Thermoanaerobacterium sp. RBIITD
KEGG pathway thed00260
Organism: Thermoanaerobacterium sp. RBIITD (Prokaryotes > Bacteria > Clostridia > Thermoanaerobacterium)
The steps and any description are KEGG's general ones. This genome's genes are matched to them by orthology.
Only part of this genome's gene assignments is listed here.
Class: Metabolism > Amino acid metabolism

## Reactions
Glycine <=> L-Serine. 5,10-Methylenetetrahydrofolate + Glycine + H2O <=> Tetrahydrofolate + L-Serine (R00945, EC 2.1.2.1). Catalysed by glycine hydroxymethyltransferase: SAMN05660242_2254.
